Gluconeogenesis in Virgibacillus phasianinus

Class: Carbohydrate biosynthesis. Proteins placed by automatic annotation (unreviewed entries).

Member: glucose-6-phosphate isomerase (EC 5.3.1.9). Genes: pgi (CFK37_12335, A0A220U438)
  alpha-D-glucose 6-phosphate = beta-D-fructose 6-phosphate [RHEA:11816]
Member: triose-phosphate isomerase (EC 5.3.1.1). Genes: tpiA (CFK37_11685, A0A220U3M7)
  D-glyceraldehyde 3-phosphate = dihydroxyacetone phosphate [RHEA:18585]
Member: phosphoenolpyruvate carboxykinase (ATP) (EC 4.1.1.49). Genes: pckA (CFK37_12450, A0A220U476)
  oxaloacetate + ATP = phosphoenolpyruvate + ADP + CO2 [RHEA:18617]
